# Fructose and mannose metabolism - Amycolatopsis rhizosphaerihabitans
KEGG pathway arhi00051
Organism: Amycolatopsis rhizosphaerihabitans (Prokaryotes > Bacteria > Actinomycetota > Amycolatopsis)
The steps and any description are KEGG's general ones. This genome's genes are matched to them by orthology.
Only part of this genome's gene assignments is listed here.
Class: Metabolism > Carbohydrate metabolism

[Reactions]
  D-Fructose 6-phosphate => D-Fructose 1,6-bisphosphate. ATP + D-Fructose 6-phosphate <=> ADP + D-Fructose 1,6-bisphosphate (R00756, EC 2.7.1.11). Catalysed by ATP-dependent phosphofructokinase / diphosphate-dependent phosphofructokinase: AB5I40_14525.
  D-Fructose 1,6-bisphosphate => D-Fructose 6-phosphate. D-Fructose 1,6-bisphosphate + H2O <=> D-Fructose 6-phosphate + Orthophosphate (R00762, EC 3.1.3.11). Catalysed by fructose-1,6-bisphosphatase II: glpX (AB5I40_33825).
  D-Fructose 6-phosphate <=> D-Fructose 1,6-bisphosphate. Diphosphate + D-Fructose 6-phosphate <=> Orthophosphate + D-Fructose 1,6-bisphosphate (R00764, EC 2.7.1.90). Catalysed by ATP-dependent phosphofructokinase / diphosphate-dependent phosphofructokinase: AB5I40_14525.
  D-Glyceraldehyde 3-phosphate <=> Glycerone phosphate (R01015, EC 5.3.1.1). Catalysed by triosephosphate isomerase (TIM): tpiA (AB5I40_12935).
